Organism: Triticum aestivum
Source: MapMan bin assignment (PLAZA 5.0)

Genes assigned to this bin (8):
LOC123097525, LOC123043582, LOC123187503, LOC123085816, LOC123051453, LOC123051572, LOC123187394, LOC543436

MapMan bin: Protein biosynthesis > ribosome biogenesis > large ribosomal subunit (LSU) > LSU proteome > component RPL19
Identifier: 17.1.2.1.20
Parent bin: Protein biosynthesis > ribosome biogenesis > large ribosomal subunit (LSU) > LSU proteome
